# Thiamine metabolism - Cyclobacterium amurskyense
KEGG pathway camu00730
Organism: Cyclobacterium amurskyense (Prokaryotes > Bacteria > Bacteroidota > Cyclobacterium)
The steps and any description are KEGG's general ones. This genome's genes are matched to them by orthology.
Only part of this genome's gene assignments is listed here.
Class: Metabolism > Metabolism of cofactors and vitamins

Reactions
Thiamin monophosphate => Thiamine. Thiamin monophosphate + H2O <=> Thiamine + Orthophosphate (R02135, EC 3.1.3.1). Catalysed by alkaline phosphatase: CA2015_3738.
Thiamin diphosphate => Thiamin triphosphate. Thiamin diphosphate + ADP <=> Thiamin triphosphate + AMP (R11319, EC 2.7.4.3). Catalysed by adenylate kinase: CA2015_0971.
